pyrimidine deoxyribonucleosides salvage

Organism: Brassica oleracea var. capitata
Source: Boleracea_capitataCyc enzyme list, placed on PMN pathways by enzyme name (computationally predicted pathway/genome database)

Reaction steps:
1. H+ + H2O + 2'-deoxycytidine => 2'-deoxyuridine + ammonium (EC 3.5.4.5; CYTIDEAM-RXN)
   enzyme: deoxycytidine deaminase, encoded by Bol033599, Bol033602, Bol033596, Bol033603, Bol007870, Bol022737, Bol020924
2. 2'-deoxyuridine + ATP => H+ + dUMP + ADP (EC 2.7.1.145, 2.7.1.21; DURIDKI-RXN)
   no enzyme is linked to this step in the database
3. a 5,10-methylenetetrahydrofolate + dUMP => dTMP + a 7,8-dihydrofolate (EC 2.1.1.45; THYMIDYLATESYN-RXN)
   enzyme: thymidylate synthase, encoded by Bol015042, Bol042649, Bol013678
4. thymidine + ATP => H+ + dTMP + ADP (EC 2.7.1.145, 2.7.1.21; THYKI-RXN)
   enzyme: thymidine kinase, encoded by Bol029147, Bol044698, Bol026043, Bol012494, Bol014362, Bol032190, Bol038811, Bol032188, Bol036177, Bol016421, Bol016417, Bol031079, Bol016416, Bol031084, Bol022374, Bol031077, Bol033732, Bol022373, Bol042800, Bol042801, Bol042794, Bol022375, Bol024400, Bol042804, Bol017076, Bol042802, Bol006366, Bol021991, Bol008174
5. 2'-deoxycytidine + a nucleoside triphosphate => dCMP + a nucleoside diphosphate + H+ (EC 2.7.1.74; DEOXYCYTIDINE-KINASE-RXN)
   enzyme: 2'-deoxycytidine kinase, encoded by Bol025047, Bol034915
   follows step 1

Genes (41): Bol033599, Bol033602, Bol033596, Bol033603, Bol007870, Bol022737, Bol020924, Bol015042, Bol042649, Bol013678, Bol029147, Bol044698, Bol026043, Bol012494, Bol014362, Bol032190, Bol038811, Bol032188, Bol036177, Bol016421, Bol016417, Bol031079, Bol016416, Bol031084, Bol022374, Bol031077, Bol033732, Bol022373, Bol042800, Bol042801, Bol042794, Bol022375, Bol024400, Bol042804, Bol017076, Bol042802, Bol006366, Bol021991, Bol008174, Bol025047, Bol034915

Identifier: PWY-7199
Pathway class: Pyrimidine Nucleotide Salvage
Part of: superpathway of pyrimidine deoxyribonucleoside salvage
Linked pathways: dTMP -> pyrimidine deoxyribonucleotide phosphorylation; dCMP -> pyrimidine deoxyribonucleotide phosphorylation
Evidence in the reference record: computational

Summary (from the reference record of this pathway):
General Background Deoxyribonucleotides are synthesised de novo at the diphosphate level through reduction of the 2’-hydroxyl group of the corresponding ribonucleotides (see pyrimidine deoxyribonucleotides de novo biosynthesis I). This reduction is mediated by the key enzyme ribonucleoside-diphosphate reductase. The de novo synthesis of ribonucleotides is very expensive, and organisms have adapted to salvage potential precursors from their environment. Since nucleotides can not be imported into the cell due to the negative charge of the phosphate groups, salvage is limited to free bases and nucleosides. Salvage is very important for many types of organisms and cells. It has been shown that in quiescent or terminally differentiated mammalian cells, resting in the G0 phase, ribonucleotide reductase is not produced due to a block during transcription and the cells rely on salvage for deoxyribonucleotides for DNA repair [PMID 3044582, 1696835]. Similarly, the salvage pathway is the sole provider of deoxyribonucleotides to be used in DNA repair or mitochondrial DNA replication in G1 cells. Studies with the plant Arabidopsis thaliana showed that uracil salvage is necessary for early development [PMID 19563437] and that uridine salvage plays a crucial role in photoassimilate allocation and partioning [PMID 21828290]. The deoxyribonucleosides enter through the cell membrane by facilitated diffusion via a low affinity, high capacity, non-concentrative nucleoside carrier protein with a wide specificity, possessed by almost all animal cells [PMID 3048401]. The next step in the salvage pathway is the phosphorylation of the nucleosides to monophosphates. Once phosphorylation occurs, the nucleotides are trapped intracellularly due to their negative charge. About This Pathway Deoxyribonucleoside kinases salvage deoxyribonucleosides by phosphorylating them at the 5' position. The key enzymes in the salvage of pyrimidine deoxyribonucleosides are thymidine kinase (EC 2.7.1.21) (which also phosphorylates deoxyuridine) and deoxycytidine kinase (EC 2.7.1.74). This salvage pathway is well characterized in bacteria [PMID 402352], mammals [PMID 7494863], and plants [PMID 22897443]. Mammalian cells contain both of these kinases. In humans deoxycytidine kinase is encoded by the DCK gene, while two isozymes, encoded by TK1 and TK2, catalyze thymidine kinase activity [PMID 6281270, 8380161]. Arabidopsis thaliana posseses two thymidine kinase genes (TK1a and TK1b), and a broad substrate range deoxynucleoside kinase encoded by a single DNK gene that can phosphorylate both 2'-deoxyuridine and 2'-deoxycytidine [PMID 22897443]. Most eubacteria also employ this salvage pathway. However, some organisms, including Escherichia coli and Salmonella enterica enterica serovar Typhi, lack the enzyme that phosphorylates deoxycytidine. The yeast Saccharomyces cerevisiae does not have any deoxyribonucleoside kinases, and thus does not possess this pathway. In addition to these two kinases, the pathway also shows how 2'-deoxycytidine can be salvaged for the synthesis of deoxythymidine nucleotides. This is enabled by deamination to 2'-deoxyuridine, followed by phosphorylation by thymidine kinase to form dUMP. The latter can be converted directly to dTMP by the action of thymidylate synthase (EC 2.1.1.45).
